MapMan bin: Cell division > mitochondrion/peroxisome binary fission > dynamin-like protein (DRP3)
Species: Glycine max
Database: MapMan bin assignment (MapMan store resource 533)
Identifier: 13.6.1
Parent bin: Cell division > mitochondrion/peroxisome binary fission

Genes assigned to this bin (5):
- LOC100776709 (dynamin-related protein 3A)
- LOC100785014 (dynamin-related protein 3A)
- LOC100795026 (dynamin-related protein 3A)
- LOC100807752 (dynamin-related protein 3A)
- LOC100815086 (dynamin-related protein 3A)
